A KEGG organism pathway
Organism: Vulpes lagopus (Arctic fox) (Eukaryotes > Animals > Mammals > Carnivora)
Derived from the reference map by orthology, which does not show that the pathway is active here.

## Genes
- POLR1A (121490905): DNA-directed RNA polymerase I subunit RPA1 [K02999; EC 2.7.7.6]
- POLR1H (121478546): DNA-directed RNA polymerase I subunit RPA12 [K03000]
- POLR1B (121491471): DNA-directed RNA polymerase I subunit RPA2 isoform X1 [K03002; EC 2.7.7.6]
- POLR1F (121475076): DNA-directed RNA polymerase I subunit RPA43 [K03004]
- POLR1E (121495884): DNA-directed RNA polymerase I subunit RPA49 [K03005]
- POLR2A (121500016): DNA-directed RNA polymerase II subunit RPB1 [K03006; EC 2.7.7.6]
- POLR2L (121501674): DNA-directed RNA polymerases I, II, and III subunit RPABC5 [K03007]
- POLR2J (121487438): DNA-directed RNA polymerase II subunit RPB11 [K03008]
- 121492472: DNA-directed RNA polymerases I, II, and III subunit RPABC4 [K03009]
- POLR2K (121498741): DNA-directed RNA polymerases I, II, and III subunit RPABC4 [K03009]
- POLR2B (121473345): DNA-directed RNA polymerase II subunit RPB2 [K03010; EC 2.7.7.6]
- POLR2C (121496835): DNA-directed RNA polymerase II subunit RPB3 [K03011]
- POLR2D (121482086): DNA-directed RNA polymerase II subunit RPB4 [K03012]
- 121482796: DNA-directed RNA polymerase II subunit RPB4 [K03012]
- POLR2E (121496200): DNA-directed RNA polymerases I, II, and III subunit RPABC1 [K03013]
- 121482158: DNA-directed RNA polymerases I, II, and III subunit RPABC2 [K03014]
- POLR2F (121490619): DNA-directed RNA polymerases I, II, and III subunit RPABC2 [K03014]
- POLR2G (121472250): DNA-directed RNA polymerase II subunit RPB7 [K03015]
- POLR2H (121477571): DNA-directed RNA polymerases I, II, and III subunit RPABC3 [K03016]
- POLR2I (121485727): DNA-directed RNA polymerase II subunit RPB9 [K03017]
- POLR3A (121487400): DNA-directed RNA polymerase III subunit RPC1 isoform X1 [K03018; EC 2.7.7.6]
- POLR3K (121487446): DNA-directed RNA polymerase III subunit RPC11 [K03019]
- POLR3B (121491324): DNA-directed RNA polymerase III subunit RPC2 isoform X1 [K03021; EC 2.7.7.6]
- POLR3H (121490625): DNA-directed RNA polymerase III subunit RPC8 [K03022]
- POLR3C (121490586): DNA-directed RNA polymerase III subunit RPC3 [K03023]
- POLR3G (121488977): DNA-directed RNA polymerase III subunit RPC7 [K03024]
- POLR3GL (121491696): DNA-directed RNA polymerase III subunit RPC7 [K03024]
- POLR3F (121477961): DNA-directed RNA polymerase III subunit RPC6 [K03025]
- POLR3D (121497972): DNA-directed RNA polymerase III subunit RPC4 [K03026]
- POLR1C (121474537): DNA-directed RNA polymerases I and III subunit RPAC1 [K03027]
- POLR3E (121487919): DNA-directed RNA polymerase III subunit RPC5 [K14721]
- POLR2M (121484219): DNA-directed RNA polymerase II subunit GRINL1A [K21987]
- CRCP (121488081): DNA-directed RNA polymerase III subunit RPC9 [K25304]
- POLR1G (121485653): DNA-directed RNA polymerase I subunit RPA34 [K25436]

Name of this pathway: RNA polymerase - Vulpes lagopus (Arctic fox)
KEGG pathway vlg03020
Class: Genetic Information Processing > Transcription
